Hydrogen sulfide biosynthesis in Prosthecochloris marina

Class: Sulfur metabolism. Proteins placed by automatic annotation (unreviewed entries).

Sub-pathway: sulfite from sulfate
Step 1 of 3: sulfate adenylyltransferase (EC 2.7.7.4). Genes: sat (CR164_10780, A0A317T5I1), cysD (CR164_11635, A0A317T632), cysN (CR164_11630, A0A317T6T6)
  sulfate + ATP + H(+) = adenosine 5'-phosphosulfate + diphosphate [RHEA:18133]
Step 2 of 3: adenylyl-sulfate kinase (EC 2.7.1.25). Genes: cysC (CR164_11640, A0A317T3A2)
  adenosine 5'-phosphosulfate + ATP = 3'-phosphoadenylyl sulfate + ADP + H(+) [RHEA:24152]
